Organism: Chitinibacter bivalviorum. Proteins placed by automatic annotation (unreviewed entries).

Sub-pathway: 2-hydroxy-3-oxobutyl phosphate from D-ribulose 5-phosphate
Step 1 of 1: 3,4-dihydroxy-2-butanone-4-phosphate synthase (EC 4.1.99.12). Genes: ribB (HQ393_04705, A0A7H9BI38)
  D-ribulose 5-phosphate = (2S)-2-hydroxy-3-oxobutyl phosphate + formate + H(+) [RHEA:18457]

Sub-pathway: 5-amino-6-(D-ribitylamino)uracil from GTP
Step 2 of 4: diaminohydroxyphosphoribosylaminopyrimidine deaminase (EC 3.5.4.26); 5-amino-6-(5-phosphoribosylamino)uracil reductase (EC 1.1.1.193). Genes: ribD (HQ393_04720, A0A7H9BNL8)
  2,5-diamino-6-hydroxy-4-(5-phosphoribosylamino)-pyrimidine + H2O + H(+) = 5-amino-6-(5-phospho-D-ribosylamino)uracil + NH4(+) [RHEA:21868]
  5-amino-6-(5-phospho-D-ribitylamino)uracil + NADP(+) = 5-amino-6-(5-phospho-D-ribosylamino)uracil + NADPH + H(+) [RHEA:17845]

Sub-pathway: riboflavin from 2-hydroxy-3-oxobutyl phosphate and 5-amino-6-(D-ribitylamino)uracil
Step 1 of 2: 6,7-dimethyl-8-ribityllumazine synthase (EC 2.5.1.78). Genes: ribH (HQ393_04700, A0A7H9BFX6)
  (2S)-2-hydroxy-3-oxobutyl phosphate + 5-amino-6-(D-ribitylamino)uracil = 6,7-dimethyl-8-(1-D-ribityl)lumazine + phosphate + 2 H2O + H(+) [RHEA:26152]

Pathway: riboflavin biosynthesis (cofactor biosynthesis) in Chitinibacter bivalviorum.
